Organism: Sequoiadendron giganteum
Source: MapMan bin assignment (PLAZA 5.0)

Genes assigned to this bin (1):
- SEGI_36240

MapMan bin: RNA biosynthesis > RNA polymerase III-dependent transcription > TATA-box-binding protein (TBP)
Identifier: 15.4.1
Parent bin: RNA biosynthesis > RNA polymerase III-dependent transcription
